A KEGG organism pathway
Organism: Mycolicibacterium chitae (Prokaryotes > Bacteria > Actinomycetota > Mycolicibacterium)
The steps and any description are KEGG's general ones. This genome's genes are matched to them by orthology.

Reactions
  Sedoheptulose 7-phosphate <=> D-glycero-beta-D-manno-Heptose 7-phosphate (R05645, EC 5.3.1.28). Catalysed by D-sedoheptulose 7-phosphate isomerase: gmhA (MCHIJ_47070).
  Sedoheptulose 7-phosphate <=> D-glycero-alpha-D-manno-Heptose 7-phosphate (R09769, EC 5.3.1.28). Catalysed by D-sedoheptulose 7-phosphate isomerase: gmhA.

This pathway is Lipopolysaccharide biosynthesis - Mycolicibacterium chitae.
KEGG pathway mcht00540
Class: Metabolism > Glycan biosynthesis and metabolism
